Organism: Georhizobium profundi. Proteins placed by automatic annotation (unreviewed entries).

Member: glutathione gamma-glutamate hydrolase (EC 3.4.19.13); gamma-glutamyltransferase (EC 2.3.2.2). Genes: ggt (D5400_06340, A0A3Q8XMD6)
  an S-substituted glutathione + H2O = an S-substituted L-cysteinylglycine + L-glutamate [RHEA:59468]
  an N-terminal (5-L-glutamyl)-[peptide] + an alpha-amino acid = 5-L-glutamyl amino acid + an N-terminal L-alpha-aminoacyl-[peptide] [RHEA:23904]
  glutathione + H2O = L-cysteinylglycine + L-glutamate [RHEA:28807]

Pathway: glutathione metabolism (sulfur metabolism) in Georhizobium profundi.
